L-arabinan degradation in Gaeumannomyces tritici R3-111a-1

Class: Glycan metabolism. Proteins placed by automatic annotation (unreviewed entries).

Other members. Genes: 20344643 (J3NSD9), 20347155 (J3NZJ9), 20348381 (J3P332), 20354120 (J3PJI0)
